Thiamine diphosphate biosynthesis in secondary endosymbiont of Trabutina mannipara

Class: Cofactor biosynthesis. Proteins placed by automatic annotation (unreviewed entries).

Member: tRNA uracil 4-sulfurtransferase (EC 2.8.1.4). Genes: thiI (TRABTM_A_00930, A0A1C3L3V7)
  [ThiI sulfur-carrier protein]-S-sulfanyl-L-cysteine + a uridine in tRNA + 2 reduced [2Fe-2S]-[ferredoxin] + ATP + H(+) = [ThiI sulfur-carrier protein]-L-cysteine + a 4-thiouridine in tRNA + 2 oxidized [2Fe-2S]-[ferredoxin] + AMP + diphosphate [RHEA:24176]
  [ThiS sulfur-carrier protein]-C-terminal Gly-Gly-AMP + S-sulfanyl-L-cysteinyl-[cysteine desulfurase] + AH2 = [ThiS sulfur-carrier protein]-C-terminal-Gly-aminoethanethioate + L-cysteinyl-[cysteine desulfurase] + A + AMP + 2 H(+) [RHEA:43340]
